Organism: Homo sapiens
Evidence: text mining, prediction, high-throughput screens or automatic expansion of pathway diagrams; not curated as such by hand

Text-mined or predicted regulation:
1. Transcription factors without a cited paper, each regulates transcription of [this gene product]: CEBPA, E2F4, EGR1, ETS1, FOXA1, FOXP1 [PAZAR, DoRothEA confidence D]; GATA2 [ENCODE-proximal, PAZAR, DoRothEA confidence D]; ZNF83 [ReMap, DoRothEA confidence D]

Target: CHIC2
Identifier: Q9UKJ5
Protein name: Cysteine-rich hydrophobic domain-containing protein 2